Xylene degradation - Streptomyces laurentii
KEGG pathway slau00622
Organism: Streptomyces laurentii (Prokaryotes > Bacteria > Actinomycetota > Streptomyces)
Genes are placed on KEGG's reference pathway by orthology. The organism may not use every step.
Class: Metabolism > Xenobiotics biodegradation and metabolism

Reactions:
* 2-Hydroxy-2,4-pentadienoate => 4-Hydroxy-2-oxopentanoate. 2-Hydroxy-2,4-pentadienoate + H2O <=> 4-Hydroxy-2-oxopentanoate (R02601, EC 4.2.1.80). Catalysed by 2-keto-4-pentenoate hydratase: SLA_6901.
* 4-Hydroxy-2-oxopentanoate => Pyruvate + Acetaldehyde. Acetaldehyde + Pyruvate <=> 4-Hydroxy-2-oxopentanoate (R00750, EC 4.1.3.39). Catalysed by 4-hydroxy 2-oxovalerate aldolase: SLA_0667, SLA_6903.
* Acetaldehyde <=> Acetyl-CoA. Acetaldehyde + CoA + NAD+ <=> Acetyl-CoA + NADH + H+ (R00228, EC 1.2.1.10). Catalysed by acetaldehyde dehydrogenase: SLA_6902.
